1-deoxy-D-xylulose 5-phosphate biosynthesis in Pontibacter fetidus

Class: Metabolic intermediate biosynthesis. Proteins placed by automatic annotation (unreviewed entries).

Sub-pathway: 1-deoxy-D-xylulose 5-phosphate from D-glyceraldehyde 3-phosphate and pyruvate
Step 1 of 1: 1-deoxy-D-xylulose-5-phosphate synthase (EC 2.2.1.7). Genes: dxs (GWO68_09050, A0A6B2H181)
  D-glyceraldehyde 3-phosphate + pyruvate + H(+) = 1-deoxy-D-xylulose 5-phosphate + CO2 [RHEA:12605]
